Tricarboxylic acid cycle in Gemmiger formicilis

Class: Carbohydrate metabolism. Proteins placed by automatic annotation (unreviewed entries).

Sub-pathway: isocitrate from oxaloacetate
Step 1 of 2: citrate synthase (unknown stereospecificity) (EC 2.3.3.16); citrate (Si)-synthase (EC 2.3.3.1). Genes: SAMN02745178_00301 (A0A1T4WAC9), SAMN02745178_00386 (A0A1T4WEZ3)
  oxaloacetate + acetyl-CoA + H2O = citrate + CoA + H(+) [RHEA:16845]
